Protein neddylation in Teratosphaeria nubilosa

Class: Protein modification. Proteins placed by automatic annotation (unreviewed entries).

Other members. Genes: EJ03DRAFT_334260 (A0A6G1LHY0), EJ03DRAFT_324254 (A0A6G1LIL8)
